Organism: Prunus mume
Source: PlantRegMap
Method: promoter motif matches that lie in conserved elements or pass the FunTFBS conservation filter

Targets with a functional binding site (FunTFBS) (110):
LOC103318588, LOC103318671, LOC103319494, LOC103319644, LOC103319691, LOC103320380, LOC103320634, LOC103320932, LOC103321188, LOC103321347, LOC103321412, LOC103321414, LOC103321463, LOC103321560, LOC103321602, LOC103321644, LOC103321659, LOC103321741, LOC103322274, LOC103322726, LOC103322738, LOC103322787, LOC103322830, LOC103322946, LOC103323279,
LOC103323300, LOC103323389, LOC103323440, LOC103323476, LOC103324044, LOC103324339, LOC103324412, LOC103324639, LOC103324643, LOC103324715, LOC103324718, LOC103324742, LOC103324797, LOC103324800, LOC103325409, LOC103325433, LOC103325506, LOC103326283, LOC103326289, LOC103326295, LOC103326420, LOC103326841, LOC103327360, LOC103327614, LOC103327665,
LOC103327924, LOC103327934, LOC103327972, LOC103327980, LOC103328040, LOC103328111, LOC103328229, LOC103328676, LOC103329113, LOC103329159, LOC103329219, LOC103329852, LOC103330114, LOC103330771, LOC103332355, LOC103332525, LOC103332665, LOC103332870, LOC103333542, LOC103333959, LOC103334430, LOC103335795, LOC103336511, LOC103336844, LOC103336866,
LOC103337180, LOC103337272, LOC103337351, LOC103337400, LOC103337457, LOC103337489, LOC103337953, LOC103338112, LOC103338244, LOC103338279, LOC103338677, LOC103338725, LOC103338753, LOC103339253, LOC103339473, LOC103339778, LOC103339806, LOC103340015, LOC103340816, LOC103341368, LOC103341582, LOC103341844, LOC103341880, LOC103342094, LOC103342099,
LOC103343070, LOC103343094, LOC103343116, LOC103343676, LOC103344526, LOC103344711, LOC107880663, LOC107881022, LOC107881358, LOC107881439

Targets with a motif in a conserved element (349):
LOC103318612, LOC103319080, LOC103319150, LOC103319418, LOC103319429, LOC103319497, LOC103319689, LOC103319711, LOC103319715, LOC103319805, LOC103319820, LOC103319864, LOC103319868, LOC103319883, LOC103319944, LOC103320015, LOC103320337, LOC103320350, LOC103320485, LOC103320491, LOC103320522, LOC103320554, LOC103320559, LOC103320580, LOC103320589,
LOC103320599, LOC103320807, LOC103320881, LOC103320994, LOC103321022, LOC103321023, LOC103321034, LOC103321096, LOC103321178, LOC103321189, LOC103321231, LOC103321274, LOC103321286, LOC103321287, LOC103321297, LOC103321322, LOC103321397, LOC103321419, LOC103321421, LOC103321501, LOC103321555, LOC103321556, LOC103321557, LOC103321595, LOC103321794,
LOC103321837, LOC103321863, LOC103321958, LOC103322036, LOC103322077, LOC103322102, LOC103322154, LOC103322209, LOC103322291, LOC103322479, LOC103322533, LOC103322568, LOC103322594, LOC103322685, LOC103322793, LOC103322838, LOC103322846, LOC103322848, LOC103322916, LOC103323007, LOC103323169, LOC103323186, LOC103323214, LOC103323222, LOC103323443,
LOC103323453, LOC103323647, LOC103323674, LOC103323915, LOC103324099, LOC103324160, LOC103324167, LOC103324354, LOC103324380, LOC103324825, LOC103325051, LOC103325108, LOC103325120, LOC103325136, LOC103325228, LOC103325439, LOC103325574, LOC103325646, LOC103325681, LOC103325736, LOC103325803, LOC103325804, LOC103325873, LOC103325891, LOC103325937,
LOC103326056, LOC103326317, LOC103326470, LOC103326471, LOC103326494, LOC103326638, LOC103326707, LOC103326788, LOC103326829, LOC103326961, LOC103327196, LOC103327287, LOC103327303, LOC103327542, LOC103327642, LOC103327692, LOC103327955, LOC103328094, LOC103328123, LOC103328230, LOC103328358, LOC103328386, LOC103328501, LOC103328522, LOC103328581,
LOC103328798, LOC103328873, LOC103329237, LOC103329266, LOC103329335, LOC103329573, LOC103329591, LOC103329598, LOC103329755, LOC103329772, LOC103329847, LOC103329927, LOC103330056, LOC103330111, LOC103330120, LOC103330169, LOC103330252, LOC103330284, LOC103330296, LOC103330312, LOC103330414, LOC103330528, LOC103330854, LOC103330918, LOC103331653,
LOC103331685, LOC103331869, LOC103331929, LOC103332081, LOC103332256, LOC103332281, LOC103332315, LOC103332390, LOC103332424, LOC103332471, LOC103332472, LOC103332539, LOC103332569, LOC103332586, LOC103332675, LOC103332798, LOC103332837, LOC103332839, LOC103332897, LOC103332908, LOC103332957, LOC103333047, LOC103333116, LOC103333147, LOC103333182,
LOC103333187, LOC103333250, LOC103333263, LOC103333299, LOC103333395, LOC103333465, LOC103333634, LOC103333663, LOC103333676, LOC103333758, LOC103333780, LOC103333818, LOC103333912, LOC103333913, LOC103334025, LOC103334067, LOC103334088, LOC103334162, LOC103334191, LOC103334210, LOC103334225, LOC103334257, LOC103334269, LOC103334307, LOC103334346,
LOC103334386, LOC103334432, LOC103334655, LOC103334690, LOC103334745, LOC103334761, LOC103334774, LOC103334851, LOC103334863, LOC103334882, LOC103334883, LOC103334886, LOC103335144, LOC103335214, LOC103335311, LOC103335367, LOC103335662, LOC103335695, LOC103335854, LOC103335962, LOC103336305, LOC103336329, LOC103336420, LOC103336720, LOC103336786,
LOC103336827, LOC103336869, LOC103336872, LOC103336934, LOC103337158, LOC103337224, LOC103337261, LOC103337262, LOC103337277, LOC103337282, LOC103337295, LOC103337413, LOC103337475, LOC103337503, LOC103337550, LOC103337613, LOC103337678, LOC103337685, LOC103337858, LOC103337919, LOC103337955, LOC103337987, LOC103338051, LOC103338131, LOC103338147,
LOC103338274, LOC103338303, LOC103338305, LOC103338306, LOC103338338, LOC103338388, LOC103338420, LOC103338517, LOC103338533, LOC103338556, LOC103338567, LOC103338598, LOC103338675, LOC103338690, LOC103338699, LOC103338773, LOC103338777, LOC103338792, LOC103338868, LOC103338920, LOC103339070, LOC103339106, LOC103339314, LOC103339392, LOC103339438,
LOC103339445, LOC103339532, LOC103339534, LOC103339544, LOC103339724, LOC103339829, LOC103340033, LOC103340157, LOC103340206, LOC103340389, LOC103340502, LOC103340680, LOC103340772, LOC103340780, LOC103340823, LOC103340837, LOC103340875, LOC103340949, LOC103340963, LOC103341019, LOC103341105, LOC103341141, LOC103341182, LOC103341188, LOC103341189,
LOC103341327, LOC103341328, LOC103341384, LOC103341456, LOC103341492, LOC103341493, LOC103341510, LOC103341570, LOC103341572, LOC103341942, LOC103341956, LOC103342085, LOC103342212, LOC103342298, LOC103342365, LOC103342408, LOC103342635, LOC103342769, LOC103342783, LOC103342915, LOC103342916, LOC103342935, LOC103342995, LOC103342996, LOC103343114,
LOC103343270, LOC103343329, LOC103343419, LOC103343987, LOC103344525, LOC103344527, LOC103344676, LOC103344677, LOC103344699, LOC107880429, LOC107880437, LOC107880549, LOC107881250, LOC107881344, LOC107881485, LOC107881575, LOC107881677, LOC107881729, LOC107881741, TRNAE-CUC, TRNAF-GAA, TRNAM-CAU, TRNAS-GCU, TRNAW-CCA

Regulon: LOC103334551 targets
